# Protein translocation > endoplasmic reticulum > co-translational insertion system > SRP (signal recognition particle) complex

Organism: Oryza sativa ssp. japonica
Source: MapMan bin assignment (PLAZA 5.0)

Protein translocation > endoplasmic reticulum > co-translational insertion system > SRP (signal recognition particle) complex > component SRP19 (1):
LOC4340957

Protein translocation > endoplasmic reticulum > co-translational insertion system > SRP (signal recognition particle) complex > component SRP72 (1):
- LOC4324904 (uncharacterized LOC4324904)

Protein translocation > endoplasmic reticulum > co-translational insertion system > SRP (signal recognition particle) complex > component SRP14 (1):
LOC4337050

Protein translocation > endoplasmic reticulum > co-translational insertion system > SRP (signal recognition particle) complex > component SRP54 (2):
LOC4324712, LOC4339274

Protein translocation > endoplasmic reticulum > co-translational insertion system > SRP (signal recognition particle) complex > component SRP68 (1):
LOC4345269

Identifier: 23.3.1.1
Parent bin: Protein translocation > endoplasmic reticulum > co-translational insertion system
Child terms with annotated genes: Protein translocation > endoplasmic reticulum > co-translational insertion system > SRP (signal recognition particle) complex > component SRP19 (1); Protein translocation > endoplasmic reticulum > co-translational insertion system > SRP (signal recognition particle) complex > component SRP72 (1); Protein translocation > endoplasmic reticulum > co-translational insertion system > SRP (signal recognition particle) complex > component SRP14 (1); Protein translocation > endoplasmic reticulum > co-translational insertion system > SRP (signal recognition particle) complex > component SRP54 (2); Protein translocation > endoplasmic reticulum > co-translational insertion system > SRP (signal recognition particle) complex > component SRP68 (1)
